Organism: Kalanchoe laxiflora
Source: KlaxifloraCyc enzyme list, placed on PMN pathways by enzyme name (computationally predicted pathway/genome database)

Reaction steps:
1. H+ + L-serine + palmitoyl-CoA => CO2 + 3-dehydrosphinganine + coenzyme A (EC 2.3.1.50)
   enzyme: serine palmitoyltransferase, encoded by Kalax.0377s0049, Kalax.0041s0052, Kalax.0009s0286, Kalax.0106s0045, Kalax.0035s0124, Kalax.0061s0031, Kalax.0243s0047, Kalax.0405s0003
2. 3-dehydrosphinganine + NADPH + H+ => sphinganine + NADP+ (EC 1.1.1.102)
   enzyme: 3-ketodihydrosphingosine reductase, encoded by Kalax.0022s0107, Kalax.1217s0005
   enzyme: 3-dehydrosphinganine reductase, encoded by Kalax.0160s0058, Kalax.0035s0061
3. sphinganine + an acyl-CoA => a dihydroceramide + coenzyme A + H+ (EC 2.3.1.24)
   no enzyme is linked to this step in the database
4. a dihydroceramide + a sterol 3-glucoside => a β-D-glucosyl-N-acylsphinganine + a sterol (EC 2.4.1)
   no enzyme is linked to this step in the database
5. UDP-α-D-glucose + a dihydroceramide => a β-D-glucosyl-N-acylsphinganine + UDP + H+ (EC 2.4.1.80)
   enzyme: Ceramide glucosyltransferase, encoded by Kalax.0883s0007, Kalax.0008s0162
   follows step 3
6. a β-D-glucosyl-N-acylsphinganine + dioxygen + 2 ferrocytochrome b5 + 2 H+ => a β-D-glucosyl-N-acylsphingosine + 2 ferricytochrome b5 + 2 H2O (EC 1.14.19.17)
   no enzyme is linked to this step in the database
   follows step 4
7. a dihydroceramide + dioxygen + 2 ferrocytochrome b5 + 2 H+ => a (C18)-phytoceramide + H2O + 2 ferricytochrome b5 (EC 1.14.18.5)
   enzyme: sphingolipid 4-monooxygenase, encoded by Kalax.0009s0081, Kalax.1222s0005, Kalax.0089s0017, Kalax.0757s0015, Kalax.0031s0033, Kalax.0476s0046
   follows step 3
8. a (C18)-phytoceramide + dioxygen + 2 ferrocytochrome b5 + 2 H+ => an (8E)-4-hydroxysphing-8-enine ceramide + 2 ferricytochrome b5 + 2 H2O (EC 1.14.19.29)
   enzyme: ceramide II desaturase, encoded by Kalax.0478s0014, Kalax.0015s0080
9. a dihydroceramide + ATP => a dihydroceramide 1-phosphate + ADP + H+ (EC 2.7.1.138)
   enzyme: Ceramide kinase, encoded by Kalax.0118s0082, Kalax.0117s0034
   follows step 3
10. a dihydroceramide + dioxygen + 2 ferrocytochrome b5 + 2 H+ => a (2'R)-2'-hydroxydihydroceramide + 2 ferricytochrome b5 + H2O (EC 1.14.18.7)
   no enzyme is linked to this step in the database
   follows step 3
11. a 1-phosphatidyl-1D-myo-inositol + a dihydroceramide => an inositol phosphodihydroceramide + a 1,2-diacyl-sn-glycerol (EC 2.7.1)
   enzyme: inositolphosphorylceramide synthase, encoded by Kalax.0003s0301, Kalax.0455s0009, Kalax.0004s0152, Kalax.0897s0009, Kalax.0139s0021, Kalax.0199s0062
   follows step 3
12. sphinganine + ATP => H+ + sphinganine 1-phosphate + ADP (EC 2.7.1.91)
   enzyme: sphinganine kinase, encoded by Kalax.0152s0016, Kalax.0053s0090, Kalax.0126s0069, Kalax.0987s0011, Kalax.0187s0058
   follows step 2
13. sphinganine + dioxygen + 2 ferrocytochrome b5 + 2 H+ => phytosphingosine + H2O + 2 ferricytochrome b5 (EC 1.14.18.5)
   no enzyme is linked to this step in the database
   follows step 2

Genes (35): Kalax.0377s0049, Kalax.0041s0052, Kalax.0009s0286, Kalax.0106s0045, Kalax.0035s0124, Kalax.0061s0031, Kalax.0243s0047, Kalax.0405s0003, Kalax.0022s0107, Kalax.0160s0058, Kalax.1217s0005, Kalax.0035s0061, Kalax.0883s0007, Kalax.0008s0162, Kalax.0009s0081, Kalax.1222s0005, Kalax.0089s0017, Kalax.0757s0015, Kalax.0031s0033, Kalax.0476s0046, Kalax.0478s0014, Kalax.0015s0080, Kalax.0118s0082, Kalax.0117s0034, Kalax.0003s0301, Kalax.0455s0009, Kalax.0004s0152, Kalax.0897s0009, Kalax.0139s0021, Kalax.0199s0062, Kalax.0152s0016, Kalax.0053s0090, Kalax.0126s0069, Kalax.0987s0011, Kalax.0187s0058

Pathway name: sphingolipid biosynthesis (plants)

Identifier: PWY-5129
Synonyms: ceramide biosynthesis (plants)
Pathway class: Sphingolipid Biosynthesis
Evidence in the reference record: computational

Summary (from the reference record of this pathway):
General Background Sphingolipids are ubiquitous components of eukaryotic cells. They are composed of a long-chain base (amino alcohol), an amide linked fatty acyl chain, and a polar head. The predominant long-chain bases in plants are C18 amino alcohols, with sphinganine, 4-hydroxysphinganine, and 4-hydroxy-8-sphingenine being the prevalent long-chain bases. Whilst, the prevalent long-chain bases of many mammalian sphingolipids, sphingosine (4-sphingenine), is found only in trace amounts in plants. The predominant fatty acyl chains in plants are alpha-hydroxy fatty acids, with saturated C22 to C26 hydroxy fatty acyl chains, especially 2-hydroxylignoceric acid, are the most common ones. Ceramide (without a polar head group), glucosylceramide, and derivatives of inositolphosphorylceramide are the predominant plant sphingolipids. Sphingomyelin, which has phosphocholine as the polar head group and is the major phosphosphingolipid in animals, has not been detected in plants. On the other hand, yeast contains exclusively inositolphosphorylceramides. Species- and tissue-specific diversity of the long-chain base and fatty acyl chain exists in plant glucosylceramides. In general, seed glucosylceramides are enriched with dihydroxy long-chain bases and C16 to C20 saturated hydroxy fatty acids. In contrast, leaves are enriched with trihydroxy long-chain bases and very long-chain (C20 to C26) saturated and monoenoic hydroxy fatty acids. Monoenoic hydroxyl fatty acids are predominantly found in glucosylceramides from cold hardy crops and Arabidopsis. It is estimated that sphingolipids account for up to 10% of total lipids in plants. Glucosylceramide is the major sphingolipid. It is a significant lipid component of the plant cell plasma and tonoplast. While our knowledge of sphingolipid functions are mainly learned from studies in mammals and yeast, plant sphingolipids are thought to serve as membrane structural components and signal molecules. About This Pathway Two mechanisms were shown for ceramide formation via condensation of a fatty acyl group with the amino group of a long chain base. One utilizes acyl-CoAs and is catalyzed by sphinganine N-acyltransferase, the other uses free fatty acids by ceramide synthase. The sphinganine N-acyltransferase route is most likely the major route in plants. The relative activity of sphinganine N-acyltransferase using acyl-CoA of varying chain length from 16 to 24 carbons parallel the distribution of fatty acyl chains in glucosylceramides from different plant sources. It suggests that sphinganine N-acyltransferase plays a key role in determining the respective acyl chain composition of naturally occurring plant glucosylceramides. Although hydroxylation of the long chain base can occur with free sphinganine, hydroxylation and desaturation of long chain bases, as well as alpha-hydroxylation of fatty acyl chains, occur primarily after the formation of ceramides.
